L-glutamate biosynthesis via GLT pathway in Coprinopsis cinerea okayama7#130

Class: Amino-acid biosynthesis. Proteins placed by automatic annotation (unreviewed entries).

Sub-pathway: L-glutamate from 2-oxoglutarate and L-glutamine (NAD(+) route)
Step 1 of 1: glutamate synthase (NADH) (EC 1.4.1.14). Genes: CC1G_13933 (D6RKP1)
  2 L-glutamate + NAD(+) = L-glutamine + 2-oxoglutarate + NADH + H(+) [RHEA:13753]
